Organism: Homo sapiens
Evidence: text mining, prediction, high-throughput screens or automatic expansion of pathway diagrams; not curated as such by hand

Text-mined or predicted regulation:
HIF1A (Hypoxia-inducible factor 1-alpha) induces transcription of [this gene product] [GEREDB; PMID 11956326]
TAL1 (T-cell acute lymphocytic leukemia protein 1) regulates transcription of [this gene product] [PAZAR, DoRothEA confidence D; PMID 21795385]
TP53 (Cellular tumor antigen p53) regulates transcription of [this gene product] [PAZAR, DoRothEA confidence D; PMID 21394211]
ZNF263 (Zinc finger protein 263) regulates transcription of [this gene product] [ENCODE-proximal, PAZAR, DoRothEA confidence D; PMID 19887448]
Transcription factors without a cited paper, each regulates transcription of [this gene product]: CEBPA, CTCF, E2F4, EGR1, ETS1, FOS, FOXA1, GATA2, GATA3, HNF4A, MITF, PRDM14, SOX2, SPI1, TFAP2C, VDR [PAZAR, DoRothEA confidence D]; STAT1 [ARACNe-GTEx, PAZAR, DoRothEA confidence D]

Target: HS2ST1
Identifier: Q7LGA3
Protein name: Heparan sulfate 2-O-sulfotransferase 1